Organism: Chondromyces crocatus. Proteins placed by automatic annotation (unreviewed entries).

Sub-pathway: 5-phospho-alpha-D-ribose 1-diphosphate from D-ribose 5-phosphate (route I)
Step 1 of 1: ribose-phosphate diphosphokinase (EC 2.7.6.1). Genes: prsA (CMC5_070310, A0A0K1EPQ8)
  D-ribose 5-phosphate + ATP = 5-phospho-alpha-D-ribose 1-diphosphate + AMP + H(+) [RHEA:15609]

Pathway: 5-phospho-alpha-D-ribose 1-diphosphate biosynthesis (metabolic intermediate biosynthesis) in Chondromyces crocatus.
